A KEGG organism pathway
Organism: Solanum dulcamara (climbing nightshade) (Eukaryotes > Plants > Eudicots > Nightshade family)
Projected from a reference pathway through KEGG orthologs, so not all of it need apply to this organism.

## Interactions and regulation (reference wiring, genes placed by orthology)
129880960 [iscS]/129873775 [iscS] activates 129891660 [TST]/129871144 [TST].
129891660 [TST]/129871144 [TST] activates 129892828 [MOCS3].
129889508 [CTU1] activates 129877159 [CTU2].
129880960 [iscS]/129873775 [iscS] activates 129892828 [MOCS3].
129884754 [URM1] activates 129892828 [MOCS3].
129900712 [MOCS2B] binds 129892828 [MOCS3] and 129875251 [MOCS2A].

## Genes
129880960: cysteine desulfurase, mitochondrial-like [K04487; EC 2.8.1.7]
129873775: cysteine desulfurase, mitochondrial-like [K04487; EC 2.8.1.7]
129891660: thiosulfate/3-mercaptopyruvate sulfurtransferase 1, mitochondrial-like [K01011; EC 2.8.1.1, 2.8.1.2]
129871144: thiosulfate/3-mercaptopyruvate sulfurtransferase 1, mitochondrial [K01011; EC 2.8.1.1, 2.8.1.2]
129884754: ubiquitin-related modifier 1 homolog 1-like [K12161]
129892828: adenylyltransferase and sulfurtransferase MOCS3 [K11996; EC 2.7.7.80, 2.8.1.11]
129889508: cytoplasmic tRNA 2-thiolation protein 1 [K14168; EC 2.7.7.-]
129877159: cytoplasmic tRNA 2-thiolation protein 2 [K14169]
129875251: molybdopterin synthase sulfur carrier subunit [K21232]
129900712: molybdopterin synthase catalytic subunit [K03635; EC 2.8.1.12]
129886894: GTP 3',8-cyclase, mitochondrial [K03639; EC 4.1.99.22]
129876977: cyclic pyranopterin monophosphate synthase, mitochondrial isoform X1 [K03637; EC 4.6.1.17]

This pathway is Sulfur relay system - Solanum dulcamara (climbing nightshade).
KEGG pathway sdul04122
Class: Genetic Information Processing > Folding, sorting and degradation
